One subsystem of ecModel_batch_curated (Yeast-Species-GEMs, ec_Tetrapisispora_phaffii_GEM), a genome-scale metabolic model of Tetrapisispora phaffii: 5 reactions and 5 genes.

- ATP -> 3',5'-cyclic AMP + diphosphate in the cytoplasm. adenylate cyclase (EC 4.6.1.1), encoded by G8C121_TETPH.
- D-fructose [extracellular] + H+ [extracellular] -> D-fructose [cytoplasm] + H+ [cytoplasm]. D-fructose transport, encoded by G8BX59_TETPH or G8C1Z2_TETPH or G8C1E6_TETPH or G8C1E6_TETPH.
- D-galactose [extracellular] + H+ [extracellular] -> D-galactose [cytoplasm] + H+ [cytoplasm]. D-galactose transport, encoded by G8BX59_TETPH or G8C1Z2_TETPH or G8C1E6_TETPH or G8C1E6_TETPH.
- D-mannose [extracellular] + H+ [extracellular] -> D-mannose [cytoplasm] + H+ [cytoplasm]. D-mannose transport, encoded by G8BX59_TETPH or G8C1Z2_TETPH or G8C1E6_TETPH or G8C1E6_TETPH.
- D-glucose [extracellular] -> D-glucose [cytoplasm]. glucose transport, encoded by G8BX59_TETPH or G8C1Z2_TETPH or G8C1E6_TETPH or G8C1E6_TETPH or G8BZ03_TETPH.

Subsystem: Meiosis - yeast